Pathway: Novobiocin biosynthesis - Thermus scotoductus
KEGG pathway tsc00401
Organism: Thermus scotoductus (Prokaryotes > Bacteria > Deinococcota > Thermus)
Projected from a reference pathway through KEGG orthologs, so not all of it need apply to this organism.
Class: Metabolism > Biosynthesis of other secondary metabolites

Reactions:
- L-Tyrosine <=> 3-(4-Hydroxyphenyl)pyruvate. L-Tyrosine + 2-Oxoglutarate <=> 3-(4-Hydroxyphenyl)pyruvate + L-Glutamate (R00734, EC 2.6.1.1, 2.6.1.9). Catalysed by aspartate aminotransferase: TSC_c24520; histidinol-phosphate aminotransferase: TSC_c10570.
- Prephenate => 3-(4-Hydroxyphenyl)pyruvate. Prephenate + NAD+ <=> 3-(4-Hydroxyphenyl)pyruvate + CO2 + NADH + H+ (R01728, EC 1.3.1.12). Catalysed by prephenate dehydrogenase: tyrA (TSC_c07200).
